Organism: Cytobacillus firmus. Proteins placed by automatic annotation (unreviewed entries).

Sub-pathway: GMP from XMP (L-Gln route)
Step 1 of 1: GMP synthase (glutamine-hydrolyzing) (EC 6.3.5.2). Genes: guaA (DFO70_12050, A0A366JL09)
  XMP + L-glutamine + ATP + H2O = GMP + L-glutamate + AMP + diphosphate + 2 H(+) [RHEA:11680]

Pathway: GMP biosynthesis (purine metabolism) in Cytobacillus firmus.
